L-threonine degradation via oxydo-reductase pathway in Parasedimentitalea marina

Class: Amino-acid degradation. Proteins placed by automatic annotation (unreviewed entries).

Sub-pathway: glycine from L-threonine
Step 2 of 2: glycine C-acetyltransferase (EC 2.3.1.29). Genes: kbl (EBB79_21525, A0A3T0N8C4)
  glycine + acetyl-CoA = (2S)-2-amino-3-oxobutanoate + CoA [RHEA:20736]
